FAM3C
Organism: Macaca mulatta

Receptors in cell-cell communication lists:
- LIFR: listed by ConnectomeDB2025; inferred from the human pair; PMID 30692635